# Valine, leucine and isoleucine degradation - Planococcus halotolerans
KEGG pathway play00280
Organism: Planococcus halotolerans (Prokaryotes > Bacteria > Bacilli > Planococcus)
Genes are placed on KEGG's reference pathway by orthology. The organism may not use every step.
Class: Metabolism > Amino acid metabolism

[Leucine degradation, leucine => acetoacetate + acetyl-CoA (module M00036, partly present)]
Step 1: L-Leucine <=> 4-Methyl-2-oxopentanoate. L-Leucine + 2-Oxoglutarate <=> 4-Methyl-2-oxopentanoate + L-Glutamate (R01090, EC 2.6.1.42). Catalysed by branched-chain amino acid aminotransferase: ilvE (DNR44_003060).
Step 2: 4-Methyl-2-oxopentanoate + Enzyme N6-(lipoyl)lysine => [Dihydrolipoyllysine-residue (2-methylpropanoyl)transferase] S-(3-methylbutanoyl)dihydrolipoyllysine. 4-Methyl-2-oxopentanoate + Thiamin diphosphate <=> 3-Methyl-1-hydroxybutyl-ThPP + CO2 (R07601, EC 1.2.4.4). Catalysed by 2-oxoisovalerate dehydrogenase E1 component subunit alpha: DNR44_012715; 2-oxoisovalerate dehydrogenase E1 component subunit beta: DNR44_012710. Then: 3-Methyl-1-hydroxybutyl-ThPP + Enzyme N6-(lipoyl)lysine <=> [Dihydrolipoyllysine-residue (2-methylpropanoyl)transferase] S-(3-methylbutanoyl)dihydrolipoyllysine + Thiamin diphosphate (R07602, EC 1.2.4.4). Catalysed by 2-oxoisovalerate dehydrogenase E1 component subunit alpha: DNR44_012715; 2-oxoisovalerate dehydrogenase E1 component subunit beta: DNR44_012710.
Step 3: [Dihydrolipoyllysine-residue (2-methylpropanoyl)transferase] S-(3-methylbutanoyl)dihydrolipoyllysine => 3-Methylbutanoyl-CoA + Enzyme N6-(dihydrolipoyl)lysine. 3-Methylbutanoyl-CoA + Enzyme N6-(dihydrolipoyl)lysine <=> CoA + [Dihydrolipoyllysine-residue (2-methylpropanoyl)transferase] S-(3-methylbutanoyl)dihydrolipoyllysine (R04097, EC 2.3.1.168). Catalysed by 2-oxoisovalerate dehydrogenase E2 component (dihydrolipoyl transacylase): DNR44_012705.
Step 4: Enzyme N6-(dihydrolipoyl)lysine => Enzyme N6-(lipoyl)lysine. Enzyme N6-(dihydrolipoyl)lysine + NAD+ <=> Enzyme N6-(lipoyl)lysine + NADH + H+ (R07618, EC 1.8.1.4). Catalysed by dihydrolipoyl dehydrogenase: lpdA (DNR44_009545), lpdA (DNR44_012720).
Step 5: From the product of step 3: 3-Methylbutanoyl-CoA => 3-Methylcrotonyl-CoA. 3-Methylbutanoyl-CoA + FAD <=> 3-Methylcrotonyl-CoA + FADH2 (R04095, EC 1.3.8.7). Catalysed by acyl-CoA dehydrogenase: DNR44_001085, DNR44_015500.
Step 6: 3-Methylcrotonyl-CoA => 3-Methylglutaconyl-CoA. Reaction R04138. No gene is listed for this step.
Step 7: 3-Methylglutaconyl-CoA <=> (S)-3-Hydroxy-3-methylglutaryl-CoA. Reaction R02085. No gene is listed for this step.
Step 8: (S)-3-Hydroxy-3-methylglutaryl-CoA => Acetoacetate. (S)-3-Hydroxy-3-methylglutaryl-CoA <=> Acetyl-CoA + Acetoacetate (R01360, EC 4.1.3.4). Catalysed by hydroxymethylglutaryl-CoA lyase: DNR44_010870.

[Propanoyl-CoA metabolism, propanoyl-CoA => succinyl-CoA (module M00741, partly present)]
Step 1: Propanoyl-CoA => (S)-Methylmalonyl-CoA. ATP + Propanoyl-CoA + HCO3- <=> ADP + Orthophosphate + (S)-Methylmalonyl-CoA (R01859, EC 6.4.1.3). Catalysed by propionyl-CoA carboxylase beta subunit: DNR44_012665.
Step 2: (S)-Methylmalonyl-CoA <=> (R)-Methylmalonyl-CoA. (R)-Methylmalonyl-CoA <=> (S)-Methylmalonyl-CoA (R02765, EC 5.1.99.1). Catalysed by methylmalonyl-CoA/ethylmalonyl-CoA epimerase: mce (DNR44_012670).
Step 3: (R)-Methylmalonyl-CoA <=> Succinyl-CoA (R00833, EC 5.4.99.2). Catalysed by methylmalonyl-CoA mutase: scpA (DNR44_012695), DNR44_012700.

[Further reactions]
L-Leucine <=> 4-Methyl-2-oxopentanoate. L-Leucine + H2O + NAD+ <=> 4-Methyl-2-oxopentanoate + Ammonia + NADH + H+ (R01088, EC 1.4.1.9). Catalysed by leucine dehydrogenase: DNR44_012730.
3-Methyl-2-oxobutanoic acid + Thiamin diphosphate => 2-Methyl-1-hydroxypropyl-ThPP. 3-Methyl-2-oxobutanoic acid + Thiamin diphosphate <=> 2-Methyl-1-hydroxypropyl-ThPP + CO2 (R07599, EC 1.2.4.4). Catalysed by 2-oxoisovalerate dehydrogenase E1 component subunit alpha: DNR44_012715; 2-oxoisovalerate dehydrogenase E1 component subunit beta: DNR44_012710.
2-Methyl-1-hydroxypropyl-ThPP + Enzyme N6-(lipoyl)lysine <=> [Dihydrolipoyllysine-residue (2-methylpropanoyl)transferase] S-(2-methylpropanoyl)dihydrolipoyllysine + Thiamin diphosphate (R07600, EC 1.2.4.4). Catalysed by 2-oxoisovalerate dehydrogenase E1 component subunit alpha: DNR44_012715; 2-oxoisovalerate dehydrogenase E1 component subunit beta: DNR44_012710.
(S)-3-Methyl-2-oxopentanoic acid + Thiamin diphosphate => 2-Methyl-1-hydroxybutyl-ThPP. (S)-3-Methyl-2-oxopentanoic acid + Thiamin diphosphate <=> 2-Methyl-1-hydroxybutyl-ThPP + CO2 (R07603, EC 1.2.4.4). Catalysed by 2-oxoisovalerate dehydrogenase E1 component subunit alpha: DNR44_012715; 2-oxoisovalerate dehydrogenase E1 component subunit beta: DNR44_012710.
Enzyme N6-(lipoyl)lysine + 2-Methyl-1-hydroxybutyl-ThPP => [Dihydrolipoyllysine-residue (2-methylpropanoyl)transferase] S-(2-methylbutanoyl)dihydrolipoyllysine + Thiamin diphosphate. 2-Methyl-1-hydroxybutyl-ThPP + Enzyme N6-(lipoyl)lysine <=> [Dihydrolipoyllysine-residue (2-methylpropanoyl)transferase] S-(2-methylbutanoyl)dihydrolipoyllysine + Thiamin diphosphate (R07604, EC 1.2.4.4). Catalysed by 2-oxoisovalerate dehydrogenase E1 component subunit alpha: DNR44_012715; 2-oxoisovalerate dehydrogenase E1 component subunit beta: DNR44_012710.
[Dihydrolipoyllysine-residue (2-methylpropanoyl)transferase] S-(2-methylbutanoyl)dihydrolipoyllysine => (S)-2-Methylbutanoyl-CoA + Enzyme N6-(dihydrolipoyl)lysine. (S)-2-Methylbutanoyl-CoA + Enzyme N6-(dihydrolipoyl)lysine <=> CoA + [Dihydrolipoyllysine-residue (2-methylpropanoyl)transferase] S-(2-methylbutanoyl)dihydrolipoyllysine (R03174, EC 2.3.1.168). Catalysed by 2-oxoisovalerate dehydrogenase E2 component (dihydrolipoyl transacylase): DNR44_012705.
(S)-2-Methylbutanoyl-CoA => 2-Methylbut-2-enoyl-CoA. (S)-2-Methylbutanoyl-CoA + Acceptor <=> 2-Methylbut-2-enoyl-CoA + Reduced acceptor (R03172, EC 1.3.8.1, 1.3.8.7). Catalysed by butyryl-CoA dehydrogenase: DNR44_007560; acyl-CoA dehydrogenase: DNR44_001085, DNR44_015500.
(2S,3S)-3-Hydroxy-2-methylbutanoyl-CoA <=> 2-Methylacetoacetyl-CoA. (2S,3S)-3-Hydroxy-2-methylbutanoyl-CoA + NAD+ <=> 2-Methylacetoacetyl-CoA + NADH + H+ (R04203, EC 1.1.1.35). Catalysed by 3-hydroxyacyl-CoA dehydrogenase: DNR44_016460.
2-Methylacetoacetyl-CoA => Propanoyl-CoA + Acetyl-CoA. Propanoyl-CoA + Acetyl-CoA <=> CoA + 2-Methylacetoacetyl-CoA (R00927, EC 2.3.1.16). Catalysed by acetyl-CoA acyltransferase: DNR44_001095, DNR44_014990.
Acetyl-CoA <=> Acetoacetyl-CoA. 2 Acetyl-CoA <=> CoA + Acetoacetyl-CoA (R00238, EC 2.3.1.16, 2.3.1.9). Catalysed by acetyl-CoA C-acetyltransferase: DNR44_007545, DNR44_010875; acetyl-CoA acyltransferase: DNR44_001095, DNR44_014990.
[Dihydrolipoyllysine-residue (2-methylpropanoyl)transferase] S-(2-methylpropanoyl)dihydrolipoyllysine => 2-Methylpropanoyl-CoA + Enzyme N6-(dihydrolipoyl)lysine. 2-Methylpropanoyl-CoA + Enzyme N6-(dihydrolipoyl)lysine <=> CoA + [Dihydrolipoyllysine-residue (2-methylpropanoyl)transferase] S-(2-methylpropanoyl)dihydrolipoyllysine (R02662, EC 2.3.1.168). Catalysed by 2-oxoisovalerate dehydrogenase E2 component (dihydrolipoyl transacylase): DNR44_012705.
2-Methylpropanoyl-CoA => 2-Methylprop-2-enoyl-CoA. 2-Methylpropanoyl-CoA + Acceptor <=> 2-Methylprop-2-enoyl-CoA + Reduced acceptor (R02661, EC 1.3.8.1, 1.3.8.7). Catalysed by butyryl-CoA dehydrogenase: DNR44_007560; acyl-CoA dehydrogenase: DNR44_001085, DNR44_015500.
(S)-3-Hydroxyisobutyrate <=> (S)-Methylmalonate semialdehyde. (S)-3-Hydroxyisobutyrate + NAD+ <=> (S)-Methylmalonate semialdehyde + NADH + H+ (R05066, EC 1.1.1.31). Catalysed by 3-hydroxyisobutyrate dehydrogenase: DNR44_009385.
(S)-Methylmalonate semialdehyde => Methylmalonate. (S)-Methylmalonate semialdehyde + NAD+ + H2O <=> Methylmalonate + NADH + H+ (R03869, EC 1.2.1.3). Catalysed by aldehyde dehydrogenase (NAD+): DNR44_009275.
Acetoacetate <=> Acetoacetyl-CoA. Succinyl-CoA + Acetoacetate <=> Succinate + Acetoacetyl-CoA (R00410, EC 2.8.3.5). Catalysed by 3-oxoacid CoA-transferase subunit A: DNR44_014435; 3-oxoacid CoA-transferase subunit B: DNR44_014430.
L-Valine <=> 3-Methyl-2-oxobutanoic acid. L-Valine + 2-Oxoglutarate <=> 3-Methyl-2-oxobutanoic acid + L-Glutamate (R01214, EC 2.6.1.42). Catalysed by branched-chain amino acid aminotransferase: ilvE.
L-Valine <=> 3-Methyl-2-oxobutanoic acid. L-Valine + H2O + NAD+ <=> 3-Methyl-2-oxobutanoic acid + Ammonia + NADH + H+ (R01434, EC 1.4.1.9). Catalysed by leucine dehydrogenase: DNR44_012730.
L-Isoleucine <=> (S)-3-Methyl-2-oxopentanoic acid. L-Isoleucine + 2-Oxoglutarate <=> (S)-3-Methyl-2-oxopentanoic acid + L-Glutamate (R02199, EC 2.6.1.42). Catalysed by branched-chain amino acid aminotransferase: ilvE.

[Compounds on the reference map, across all species]
Acetyl-CoA; Thiamin diphosphate; Succinyl-CoA; Propanoyl-CoA; L-Leucine; 3-Methyl-2-oxobutanoic acid; Acetoacetate; L-Valine; 4-Methyl-2-oxopentanoate; Acetoacetyl-CoA; 2-Methyl-3-oxopropanoate; (S)-3-Hydroxy-3-methylglutaryl-CoA; L-Isoleucine; 2-Methylpropanoyl-CoA; (S)-3-Methyl-2-oxopentanoic acid; (S)-Methylmalonyl-CoA; (R)-3-Amino-2-methylpropanoate; (R)-Methylmalonyl-CoA; Methylmalonate; 3-Methylbutanoyl-CoA; 3-Methylcrotonyl-CoA; 3-Methylglutaconyl-CoA; L-3-Aminoisobutanoate; 2-Methylacetoacetyl-CoA; 2-Methylbut-2-enoyl-CoA; 2-Methylprop-2-enoyl-CoA; (2S,3S)-3-Hydroxy-2-methylbutanoyl-CoA; Branched chain fatty acid; 3-Hydroxyisovaleryl-CoA; (S)-3-Hydroxyisobutyryl-CoA; (S)-3-Hydroxyisobutyrate; (S)-Methylmalonate semialdehyde; Enzyme N6-(lipoyl)lysine; Enzyme N6-(dihydrolipoyl)lysine; 3-Methyl-1-hydroxybutyl-ThPP; [Dihydrolipoyllysine-residue (2-methylpropanoyl)transferase] S-(3-methylbutanoyl)dihydrolipoyllysine; 2-Methyl-1-hydroxypropyl-ThPP; [Dihydrolipoyllysine-residue (2-methylpropanoyl)transferase] S-(2-methylpropanoyl)dihydrolipoyllysine; 2-Methyl-1-hydroxybutyl-ThPP; [Dihydrolipoyllysine-residue (2-methylpropanoyl)transferase] S-(2-methylbutanoyl)dihydrolipoyllysine; (S)-2-Methylbutanoyl-CoA; 3-Hydroxyisovalerate

[Related pathways]
Citrate cycle (TCA cycle); Pyrimidine metabolism; Valine, leucine and isoleucine biosynthesis; Propanoate metabolism; Terpenoid backbone biosynthesis
